Fatty acids biosynthesis in Desulfovibrio desulfuricans IC1

Genome GCF_017815575.1 (Thermodesulfobacteriota); 10 of 15 orthologous groups present.

- AccA, Acetyl-CoA carboxylase alpha subunit (COG0825; EC 6.4.1.2): J8J02_RS13230 (WP_209818205.1, 751 aa)
  hydrogencarbonate + acetyl-CoA + ATP = malonyl-CoA + ADP + phosphate + H(+)
- AccC, Biotin carboxylase (COG0439; EC 6.3.4.14): J8J02_RS00855 (WP_209818493.1, 395 aa)
  N(6)-biotinyl-L-lysyl-[protein] + hydrogencarbonate + ATP = N(6)-carboxybiotinyl-L-lysyl-[protein] + ADP + phosphate + H(+)
- AccD, Acetyl-CoA carboxylase beta subunit (COG0777; EC 6.4.1.2): J8J02_RS13230 (WP_209818205.1, 751 aa)
  hydrogencarbonate + acetyl-CoA + ATP = malonyl-CoA + ADP + phosphate + H(+)
- FabD, Malonyl CoA-acyl carrier protein transacylase (COG0331; EC 2.3.1.39): J8J02_RS02960 (WP_022657889.1, 313 aa), J8J02_RS13325 (WP_209818211.1, 1165 aa)
  holo-[ACP] + malonyl-CoA = malonyl-[ACP] + CoA
- FabH, 3-oxoacyl-[acyl-carrier-protein] synthase III (COG0332; EC 2.3.1.41;EC 2.3.1.180): J8J02_RS09955 (WP_022658454.1, 328 aa)
  a fatty acyl-[ACP] + malonyl-[ACP] + H(+) = a 3-oxoacyl-[ACP] + holo-[ACP] + CO2; malonyl-[ACP] + acetyl-CoA + H(+) = 3-oxobutanoyl-[ACP] + CO2 + CoA
- FabG, 3-oxoacyl-[acyl-carrier-protein] reductase (COG1028; EC 1.1.1.100): J8J02_RS07540 (WP_022660102.1, 259 aa), J8J02_RS08175 (WP_245170738.1, 242 aa), J8J02_RS09960 (WP_022658453.1, 254 aa), J8J02_RS10440 (WP_209817778.1, 5601 aa), J8J02_RS13550 (WP_209818235.1, 249 aa)
  a (3R)-hydroxyacyl-[ACP] + NADP(+) = a 3-oxoacyl-[ACP] + NADPH + H(+)
- FabA, 3-hydroxymyristoyl/3-hydroxydecanoyl-[acyl carrier protein] dehydratase (COG0764; EC 4.2.1.59): J8J02_RS03465 (WP_209818804.1, 155 aa), J8J02_RS08120 (WP_209817415.1, 121 aa)
  a (3R)-hydroxyacyl-[ACP] = a (2E)-enoyl-[ACP] + H2O
- FabI, Enoyl-[acyl-carrier-protein] reductase (COG0623; EC 1.3.1.9): J8J02_RS09395 (WP_022658566.1, 256 aa)
  a 2,3-saturated acyl-[ACP] + NAD(+) = a (2E)-enoyl-[ACP] + NADH + H(+)
- FabB, 3-oxoacyl-[acyl-carrier-protein] synthase (COG0304; EC 2.3.1.41): J8J02_RS08090 (WP_209817407.1, 291 aa), J8J02_RS08095 (WP_209817409.1, 405 aa), J8J02_RS08160 (WP_209817425.1, 413 aa), J8J02_RS08170 (WP_022658783.1, 404 aa), J8J02_RS09970 (WP_022658451.1, 415 aa), J8J02_RS14060 (WP_209818282.1, 410 aa)
  a fatty acyl-[ACP] + malonyl-[ACP] + H(+) = a 3-oxoacyl-[ACP] + holo-[ACP] + CO2
- AcpP, Acyl carrier protein (COG0236): J8J02_RS04365 (WP_209818901.1, 1305 aa), J8J02_RS07590 (WP_209819325.1, 1187 aa), J8J02_RS08100 (WP_209819415.1, 89 aa), J8J02_RS08155 (WP_022658786.1, 89 aa), J8J02_RS09965 (WP_022658452.1, 77 aa), J8J02_RS10435 (WP_209817776.1, 1177 aa), J8J02_RS10440 (WP_209817778.1, 5601 aa), J8J02_RS13325 (WP_209818211.1, 1165 aa)
Not found in this genome: AccB (COG0511), PaaJ (COG0183), FadB (COG1250), CaiD (COG1024), CaiA (COG1960)
